Lipoprotein biosynthesis (signal peptide cleavage) in Desulfobotulus mexicanus

Class: Protein modification. Proteins placed by automatic annotation (unreviewed entries).

Other members. Genes: lspA (FIM25_10230, A0A5S5MF72)
